Lanosterol biosynthesis in Amanita muscaria Koide BX008

Class: Terpene metabolism. Proteins placed by automatic annotation (unreviewed entries).

Sub-pathway: lanosterol from farnesyl diphosphate
Step 1 of 3: squalene synthase (EC 2.5.1.21). Genes: M378DRAFT_193293 (A0A0C2WZ21)
  2 (2E,6E)-farnesyl diphosphate + NADH + H(+) = squalene + 2 diphosphate + NAD(+) [RHEA:32299]
  2 (2E,6E)-farnesyl diphosphate + NADPH + H(+) = squalene + 2 diphosphate + NADP(+) [RHEA:32295]
Step 2 of 3: squalene monooxygenase (EC 1.14.14.17). Genes: M378DRAFT_172928 (A0A0C2S0L4), M378DRAFT_1034416 (A0A0C2WK86), M378DRAFT_83251 (A0A0C2WVM6)
  squalene + reduced [NADPH--hemoprotein reductase] + O2 = (S)-2,3-epoxysqualene + oxidized [NADPH--hemoprotein reductase] + H2O + H(+) [RHEA:25282]
